LPS lipid A biosynthesis in Cellulomonas xylanilytica

Class: Bacterial outer membrane biogenesis. Proteins placed by automatic annotation (unreviewed entries).

Member: glucosamine-1-phosphate N-acetyltransferase (EC 2.3.1.157); UDP-N-acetylglucosamine diphosphorylase (EC 2.7.7.23). Genes: glmU (CXY01_18560, A0A510V3E6)
  alpha-D-glucosamine 1-phosphate + acetyl-CoA = N-acetyl-alpha-D-glucosamine 1-phosphate + CoA + H(+) [RHEA:13725]
  N-acetyl-alpha-D-glucosamine 1-phosphate + UTP + H(+) = UDP-N-acetyl-alpha-D-glucosamine + diphosphate [RHEA:13509]
